Organism: Desulfosporosinus youngiae DSM 17734. Proteins placed by automatic annotation (unreviewed entries).

Sub-pathway: UDP-N-acetyl-alpha-D-glucosamine from N-acetyl-alpha-D-glucosamine 1-phosphate
Step 1 of 1: UDP-N-acetylglucosamine diphosphorylase (EC 2.7.7.23); glucosamine-1-phosphate N-acetyltransferase (EC 2.3.1.157). Genes: glmU (DesyoDRAFT_0070, H5XRP3)
  N-acetyl-alpha-D-glucosamine 1-phosphate + UTP + H(+) = UDP-N-acetyl-alpha-D-glucosamine + diphosphate [RHEA:13509]
  alpha-D-glucosamine 1-phosphate + acetyl-CoA = N-acetyl-alpha-D-glucosamine 1-phosphate + CoA + H(+) [RHEA:13725]

Pathway: UDP-N-acetyl-alpha-D-glucosamine biosynthesis (nucleotide-sugar biosynthesis) in Desulfosporosinus youngiae DSM 17734.
